# Peptidoglycan biosynthesis - Anaplasma platys
KEGG pathway aplt00550
Organism: Anaplasma platys (Prokaryotes > Bacteria > Alphaproteobacteria > Anaplasma)
Genes are placed on KEGG's reference pathway by orthology. The organism may not use every step.
Class: Metabolism > Glycan biosynthesis and metabolism

Peptidoglycan is a macromolecule made of long aminosugar strands cross-linked by short peptides. It forms the cell wall in bacteria surrounding the cytoplasmic membrane. The glycan strands are typically comprised of repeating N-acetylglucosamine (GlcNAc) and N-acetylmuramic acid (MurNAc) disaccharides. Each MurNAc is linked to a peptide of three to five amino acid residues. Disaccharide subunits are first assembled on the cytoplasmic side of the bacterial membrane on a polyisoprenoid anchor (lipid I and II). Polymerization of disaccharide subunits by transglycosylases and cross-linking of glycan strands by transpeptidases occur on the other side of the membrane. Bacterial cell wall biosynthesis inhibitors form a major class of antibiotics.

Reactions
* UDP-N-acetyl-3-(1-carboxyvinyl)-D-glucosamine => UDP-N-acetylmuramate. UDP-N-acetylmuramate + NAD+ <=> UDP-N-acetyl-3-(1-carboxyvinyl)-D-glucosamine + NADH + H+ (R03191, EC 1.3.1.98). Catalysed by UDP-N-acetylmuramate dehydrogenase: murB (ANPL_02910).
* UDP-N-acetyl-3-(1-carboxyvinyl)-D-glucosamine => UDP-N-acetylmuramate. UDP-N-acetylmuramate + NADP+ <=> UDP-N-acetyl-3-(1-carboxyvinyl)-D-glucosamine + NADPH + H+ (R03192, EC 1.3.1.98). Catalysed by UDP-N-acetylmuramate dehydrogenase: murB.

Other genes on the map
* dacC (ANPL_04135): D-alanyl-D-alanine carboxypeptidase DacC [K07258; EC 3.4.16.4]

Compounds on the reference map, across all species
UDP-N-acetyl-alpha-D-glucosamine; D-Alanine; trans,trans-Farnesyl diphosphate; UDP-N-acetylmuramoyl-L-alanyl-D-glutamate; D-Alanyl-D-alanine; UDP-N-acetylmuramate; UDP-N-acetylmuramoyl-L-alanine; di-trans,poly-cis-Undecaprenyl diphosphate; UDP-N-acetyl-3-(1-carboxyvinyl)-D-glucosamine; UDPMurNAc(oyl-L-Ala-D-gamma-Glu-L-Lys-D-Ala-D-Ala); MurAc(oyl-L-Ala-D-gamma-Glu-L-Lys-D-Ala-D-Ala)-diphospho-undecaprenol; UDP-N-acetylmuramoyl-L-alanyl-gamma-D-glutamyl-meso-2,6-diaminopimelate; UDP-N-acetylmuramoyl-L-alanyl-D-glutamyl-6-carboxy-L-lysyl-D-alanyl-D-alanine; UDP-N-acetylmuramoyl-L-alanyl-gamma-D-glutamyl-L-lysine; Undecaprenyl-diphospho-N-acetylmuramoyl-(N-acetylglucosamine)-L-alanyl-gamma-D-glutamyl-L-lysyl-D-alanyl-D-alanine; Undecaprenyl-diphospho-N-acetylmuramoyl-(N-acetylglucosamine)-L-alanyl-D-isoglutaminyl-L-lysyl-D-alanyl-D-alanine; Undecaprenyl-diphospho-N-acetylmuramoyl-(N-acetylglucosamine)-L-alanyl-D-isoglutaminyl-L-lysyl-(glycyl)5-D-alanyl-D-alanine; Crosslinked peptidoglycan; Undecaprenyl-diphospho-N-acetylmuramoyl-L-alanyl-D-glutamyl-meso-2,6-diaminopimeloyl-D-alanyl-D-alanine; Undecaprenyl-diphospho-N-acetylmuramoyl-(N-acetylglucosamine)-L-alanyl-D-glutamyl-meso-2,6-diaminopimeloyl-D-alanyl-D-alanine; Undecaprenyl-diphospho-N-acetylmuramoyl-(N-acetylglucosamine)-L-alanyl-D-isoglutaminyl-L-lysyl-(glycyl)-D-alanyl-D-alanine; Undecaprenyl-diphospho-N-acetylmuramoyl-(N-acetylglucosamine)-L-alanyl-D-isoglutaminyl-L-lysyl-(glycyl)3-D-alanyl-D-alanine; Undecaprenyl-diphospho-N-acetylmuramoyl-(N-acetylglucosamine)-L-alanyl-gamma-D-glutamyl-L-lysyl-(L-alanyl-L-alanyl)-D-alanyl-D-alanine; Undecaprenyl-diphospho-N-acetylmuramoyl-(N-acetylglucosamine)-L-alanyl-gamma-D-glutamyl-L-lysyl-(L-alanyl)-D-alanyl-D-alanine; di-trans,poly-cis-Undecaprenyl phosphate; di-trans,poly-cis-Undecaprenol; UDP-N-acetyl-alpha-D-muramoyl-L-alanyl-L-glutamate

Related pathways
* Terpenoid backbone biosynthesis
